Organism: Pedobacter hartonius. Proteins placed by automatic annotation (unreviewed entries).

Sub-pathway: lipid IV(A) from (3R)-3-hydroxytetradecanoyl-[acyl-carrier-protein] and UDP-N-acetyl-alpha-D-glucosamine
Step 2 of 6: UDP-3-O-acyl-N-acetylglucosamine deacetylase (EC 3.5.1.108); 3-hydroxyacyl-[acyl-carrier-protein] dehydratase (EC 4.2.1.59). Genes: lpxC (SAMN05443550_107109, A0A1H4FB40)
  a UDP-3-O-[(3R)-3-hydroxyacyl]-N-acetyl-alpha-D-glucosamine + H2O = a UDP-3-O-[(3R)-3-hydroxyacyl]-alpha-D-glucosamine + acetate [RHEA:67816]
  a (3R)-hydroxyacyl-[ACP] = a (2E)-enoyl-[ACP] + H2O [RHEA:13097]
Step 6 of 6: tetraacyldisaccharide 4'-kinase (EC 2.7.1.130). Genes: lpxK (SAMN05443550_10270, A0A1H3YNW7)
  a lipid A disaccharide + ATP = a lipid IVA + ADP + H(+) [RHEA:67840]

Pathway: lipid IV(A) biosynthesis (glycolipid biosynthesis) in Pedobacter hartonius.
